MapMan bin: Carbohydrate metabolism > sorbitol metabolism
Species: Brachypodium distachyon
Database: MapMan bin assignment (PLAZA 5.0)
Identifier: 3.5
Parent bin: Carbohydrate metabolism
Child terms with annotated genes: Carbohydrate metabolism > sorbitol metabolism > aldose 6-phosphate reductase (1); Carbohydrate metabolism > sorbitol metabolism > sorbitol dehydrogenase (1)

Carbohydrate metabolism > sorbitol metabolism > aldose 6-phosphate reductase (1):
LOC100840746

Carbohydrate metabolism > sorbitol metabolism > sorbitol dehydrogenase (1):
- LOC100834423 (sorbitol dehydrogenase)
